MapMan bin: Protein homeostasis > protein quality control > smallHsp holdase chaperone activities > class-C-III protein
Species: Aegilops tauschii
Database: MapMan bin assignment (PLAZA 5.0)
Identifier: 19.1.8.3
Parent bin: Protein homeostasis > protein quality control > smallHsp holdase chaperone activities

Genes assigned to this bin (1):
- AET6Gv20844400
